# ZBTB25
Organism: Homo sapiens
Evidence: text mining, prediction, high-throughput screens or automatic expansion of pathway diagrams; not curated as such by hand
Identifier: P24278
Protein name: Zinc finger and BTB domain-containing protein 25

Text-mined or predicted regulation:
- Transcription factors without a cited paper, each regulates transcription of ZBTB25: CEBPA, E2F4, EGR1, ETS1, GATA3, MITF, STAT1, TFAP2C [PAZAR, DoRothEA confidence D]; E2F1, NFKB1 [ENCODE-proximal]; HMGN3, RARA, ZBTB11, ZFX [ReMap, DoRothEA confidence D]; ZBTB33 [HOCOMOCO, JASPAR, ReMap, DoRothEA confidence C]